# Protein translocation > nucleus > nucleocytoplasmic transport > cargo receptor activities > import karyopherin (IMB5)

Organism: Lolium perenne
Source: MapMan bin assignment (PLAZA 5.0)

Genes assigned to this bin (1):
- V3.Lp_chr7_0.1G2854

Identifier: 23.5.1.2.6
Parent bin: Protein translocation > nucleus > nucleocytoplasmic transport > cargo receptor activities
